GMP biosynthesis in Halomonas alimentaria

Class: Purine metabolism. Proteins placed by automatic annotation (unreviewed entries).

Sub-pathway: GMP from XMP (L-Gln route)
Step 1 of 1: GMP synthase (glutamine-hydrolyzing) (EC 6.3.5.2). Genes: guaA (GRB96_05475, A0A7X4W3S8)
  XMP + L-glutamine + ATP + H2O = GMP + L-glutamate + AMP + diphosphate + 2 H(+) [RHEA:11680]
